L-phenylalanine biosynthesis in Lichenibacterium minor

Class: Amino-acid biosynthesis. Proteins placed by automatic annotation (unreviewed entries).

Sub-pathway: phenylpyruvate from prephenate
Step 1 of 1: prephenate dehydratase (EC 4.2.1.51). Genes: D3273_09825 (A0A4Q2UBS6)
  prephenate + H(+) = 3-phenylpyruvate + CO2 + H2O [RHEA:21648]
